Organism: Phyllobacterium endophyticum. Proteins placed by automatic annotation (unreviewed entries).

Sub-pathway: glutaryl-CoA from L-lysine
Step 6 of 6: dihydrolipoyllysine-residue succinyltransferase (EC 2.3.1.61). Genes: CU100_01240 (A0A2P7AZ08)
  N(6)-[(R)-dihydrolipoyl]-L-lysyl-[protein] + succinyl-CoA = N(6)-[(R)-S(8)-succinyldihydrolipoyl]-L-lysyl-[protein] + CoA [RHEA:15213]

Pathway: L-lysine degradation via saccharopine pathway (amino-acid degradation) in Phyllobacterium endophyticum.
